methylsalicylate biosynthesis

Organism: Solanum pennellii
Source: SpennelliiCyc enzyme list, placed on PMN pathways by enzyme name (computationally predicted pathway/genome database)

Identifier: PWY18C3-22
Pathway class: Salicylate Biosynthesis
Linked pathways: methylsalicylate -> methylsalicylate degradation -> phenylpropanoid volatiles glycoconjugation (tomato); salicylate -> salicylate biosynthesis II
Expected taxonomic range: Magnoliopsida
Expected taxonomic range: Magnoliopsida
References: PMID 9881368, 24692651, 23955880, 26197563, 16222805, 11960742, 20462477, 23383981, 12921438, 8880210, 17810266, 15283665, 17904410, 17916738, 17916698, 19131332, 21311035, 20070566, 20059742

Summary (from the reference record of this pathway):
The organic volatile methylsalicylate is one of the more than 400 identified volatile organic compounds (VOCs) in plants detected so far [PMID 9881368] which play important roles in defining taste and aroma in fruits such as tomato [PMID 24692651]. But VOCs also represent compounds involved in plant defense through luring predators to plants preyed on by pests [PMID 23955880, 26197563, 16222805] and reproductive biology by attracting pollinators [PMID 11960742, 20462477, 23383981, 12921438]. Although hundreds of VOCs have been found in tomato, methylsalicylate belongs to the few aroma and flavor forming volatile compounds which are above the range of olfactory threshold perceivable by humans. Methylsalicylate is the principal compound (98%) found in essential oil of the perennial plant wintergreen (Gaultheria procumbens) and has been frequently used as food and medicinal additive claimed to have contributed to a drop in cardiovascular mortality in the United States. On the other side, methylsalicylate has also been under investigation because of potential poisoning effects on humans [PMID 8880210]. The catalyzing enzyme, i.e. salicylate 1-O-methyltransferase has been first characterized from Clarkia breweri which is also a member of a new methyltransferase family referred to as SABATH. Salicylate is known as an hormone that is involved in systemic disease resistant in plants, also referred to as systemic acquired resistance (SAR) [PMID 17810266, 15283665, 17904410] but growing evidence points to methylsalicylate as the transmitted signal [PMID 17916738, 17916698, 19131332, 21311035]. However, in order to initiate SAR methylsalicylate must be converted back to salicylate at the target location because in many cases O-methylester of plant hormones have been shown to be ineffective (see methylsalicylate degradation). In tomato, a cDNA encoding a salicylate O-methyltransferase (SAMT1) has been identified, cloned and expressed in E. coli and subsequently subjected to biochemical assays to determine catalytic properties of the enzyme [PMID 20070566]. It could be demonstrated that the SAMT1 encoded protein was very specific for salicylate forming methylsalicylate, hence acting as a salicylate 1-O-methyltransferase. This finding was confirmed by in vivo experiments with sense and antisense transgenic plants either producing significantly more methylsalicylate than control plants or significantly less of the methylsalicylate product [PMID 20070566]. In addition, silencing SAMT1 resulted in a higher infection rate by spider mites (Tetranychus urticae) in tomato because this plant pest became virtually undetectable for their predators. The switching-off of SAMT1 also made tomato plants more prone towards the root fungus Fusarium oxysporum indicating that SAMT1 and its encoded enzyme is able to interfere with direct and indirect plant defense reactions [PMID 20059742].

Steps:
1. S-adenosyl-L-methionine + salicylate => methylsalicylate + S-adenosyl-L-homocysteine (EC 2.1.1.274; RXN-6723)
   enzyme: salicylate 1-O-methyltransferase, encoded by Sopen02g029620, Sopen09g034460, Sopen09g034470, Sopen10g012940, Sopen04g025120, Sopen04g025130, Sopen01g032560, Sopen01g032570, Sopen01g032920

Genes (9): Sopen02g029620, Sopen09g034460, Sopen09g034470, Sopen10g012940, Sopen04g025120, Sopen04g025130, Sopen01g032560, Sopen01g032570, Sopen01g032920
